AGORA2 Enterococcus faecalis ERR2221251: Plant polysaccharide degradation
Organism: Enterococcus faecalis ERR2221251
3 reactions.

- 2 H2O + Kestose (2 fru, 1 glc inulin-type fructo-oligosaccharide) -> 2 D-Fructose + D-glucose in the extracellular space. Beta-2-1 fructan degradation, extracellular (EC 3.2.1.65), no gene assigned.
- 4 H2O + Kestopentaose (4 fru, 1 glc inulin-type fructo-oligosaccharide) -> 4 D-Fructose + D-glucose in the extracellular space. Beta-2-1 fructan degradation, extracellular (EC 3.2.1.65), no gene assigned.
- 3 H2O + Kestotetraose (3 fru, 1 glc inulin-type fructo-oligosaccharide) -> 3 D-Fructose + D-glucose in the extracellular space. Beta-2-1 fructan degradation, extracellular (EC 3.2.1.65), no gene assigned.